Organism: Psilocybe cf. subviscida. Proteins placed by automatic annotation (unreviewed entries).

Other members. Genes: D9619_009594 (A0A8H5BLI8), D9619_002933 (A0A8H5EUI9)

Pathway: selenocysteinyl-tRNA(Sec) biosynthesis (aminoacyl-trna biosynthesis) in Psilocybe cf. subviscida.
